Urate degradation in Cervus elaphus hippelaphus

Class: Purine metabolism. Proteins placed by automatic annotation (unreviewed entries).

Sub-pathway: (S)-allantoin from urate
Step 1 of 3: factor independent urate hydroxylase (EC 1.7.3.3). Genes: Celaphus_00002391 (A0A212CER2), Celaphus_00002390 (A0A212CGS5)
  urate + O2 + H2O = 5-hydroxyisourate + H2O2 [RHEA:21368]
Step 3 of 3: 2-oxo-4-hydroxy-4-carboxy-5-ureidoimidazoline decarboxylase (EC 4.1.1.97). Genes: Celaphus_00016626 (A0A212C4J3)
  5-hydroxy-2-oxo-4-ureido-2,5-dihydro-1H-imidazole-5-carboxylate + H(+) = (S)-allantoin + CO2 [RHEA:26301]
